Protein modification > phosphorylation > protein kinase (NEK)
Lotus japonicus, MapMan bin assignment (PLAZA 5.0)

Identifier: 18.4.14
Parent bin: Protein modification > phosphorylation

Genes assigned to this bin (8):
Lj1g0002050, Lj1g0006744, Lj1g0022537, Lj3g0001271, Lj3g0012101, Lj5g0001138, Lj5g0010876, Lj5g0022925
